EMBL GEMs Thioclava dalianensis DLFJ1 1: Lipopolysaccharide Biosynthesis / Recycling
Organism: Thioclava dalianensis DLFJ1 1
12 reactions and 10 genes.
The model file names no subsystems; reactions are grouped by the subsystem or pathway that their identifiers have in BiGG, VMH, KEGG or MetaCyc, so a group may be only a fragment of its pathway.

1. KDO(2)-lipid IV A transport via ABC system (periplasm to extracellular) (K2L4Aabctex)
   ATP [cytosol] + H2O [cytosol] + KDO(2)-lipid IV(A) [periplasm] → ADP [cytosol] + H+ [cytosol] + Phosphate [cytosol] + KDO(2)-lipid IV(A) [extracellular space]

2. 3-deoxy -D-manno-octulosonic -acid 8-phosphate synthase (KDOPS), EC 2.5.1.55
   D-Arabinose 5-phosphate + H2O + Phosphoenolpyruvate → 3-Deoxy-D-manno-octulosonate 8-phosphate + Phosphate  (cytosol)
   Genes: WP_038065228.1

3. 3-deoxy-manno-octulosonate-8-phosphatase (KDOPP), EC 3.1.3.45
   H2O + 3-Deoxy-D-manno-octulosonate 8-phosphate → 3-Deoxy-D-manno-2-octulosonate + Phosphate  (cytosol)

4. 3-deoxy-manno-octulosonate cytidylyltransferase (KDOCT2), EC 2.7.7.38
   CTP + 3-Deoxy-D-manno-2-octulosonate → CMP-3-deoxy-D-manno-octulosonate + Diphosphate  (cytosol)
   Genes: WP_038068247.1

5. 3-deoxy-D-manno-octulosonic acid transferase (MOAT), EC 2.4.99.12
   CMP-3-deoxy-D-manno-octulosonate + 2,3,2'3'-Tetrakis(beta-hydroxymyristoyl)-D-glucosaminyl-1,6-beta-D-glucosamine 1,4'-bisphosphate → CMP + H+ + KDO-lipid IV(A)  (cytosol)
   Genes: WP_038067568.1

6. 3-deoxy-D-manno-octulosonic acid transferase (MOAT2), EC 2.4.99.13
   CMP-3-deoxy-D-manno-octulosonate + KDO-lipid IV(A) → CMP + H+ + KDO(2)-lipid IV(A)  (cytosol)
   Genes: WP_038067568.1

7. UDP-N-acetylglucosamine acyltransferase (UAGAAT), EC 2.3.1.129
   (R)-3-Hydroxytetradecanoyl-[acyl-carrier protein] + UDP-N-acetyl-D-glucosamine ⇌ Acyl carrier protein + UDP-3-O-(3-hydroxytetradecanoyl)-N-acetylglucosamine  (cytosol)
   Genes: WP_038065050.1 or (WP_038061267.1 and WP_038065050.1)

8. UDP-3-O-acetylglucosamine deacetylase (UHGADA), EC 3.5.1.108
   H2O + UDP-3-O-(3-hydroxytetradecanoyl)-N-acetylglucosamine → Acetate + UDP-3-O-(3-hydroxytetradecanoyl)-D-glucosamine  (cytosol)
   Genes: WP_038066051.1

9. UDP-3-O-(3-hydroxymyristoyl)glucosamine acyltransferase (U23GAAT), EC 2.3.1.191
   (R)-3-Hydroxytetradecanoyl-[acyl-carrier protein] + UDP-3-O-(3-hydroxytetradecanoyl)-D-glucosamine → Acyl carrier protein + H+ + UDP-2,3-bis(3-hydroxytetradecanoyl)glucosamine  (cytosol)
   Genes: WP_038065059.1

10. Lipid A disaccaride synthase (LPADSS), EC 2.4.1.182
   2,3-Bis(3-hydroxytetradecanoyl)-beta-D-glucosaminyl 1-phosphate + UDP-2,3-bis(3-hydroxytetradecanoyl)glucosamine → H+ + Lipid A Disaccharide + UDP  (cytosol)
   Genes: WP_038065181.1

11. Tetraacyldisaccharide 4'kinase (TDSK), EC 2.7.1.130
   ATP + Lipid A Disaccharide → ADP + H+ + 2,3,2'3'-Tetrakis(beta-hydroxymyristoyl)-D-glucosaminyl-1,6-beta-D-glucosamine 1,4'-bisphosphate  (cytosol)
   Genes: WP_038065833.1

12. UDP-sugar hydrolase (USHD), EC 3.6.1.54
   H2O + UDP-2,3-bis(3-hydroxytetradecanoyl)glucosamine → 2 H+ + 2,3-Bis(3-hydroxytetradecanoyl)-beta-D-glucosaminyl 1-phosphate + UMP  (cytosol)
   Genes: WP_038063325.1

Genes: WP_038068247.1, WP_038065228.1, WP_038065181.1, WP_038067568.1, WP_038065833.1, WP_038065059.1, WP_038065050.1, WP_038061267.1, WP_038066051.1, WP_038063325.1